A KEGG organism pathway
Organism: Ornithinimicrobium pulveris Y1847
The steps and any description are KEGG's general ones. This genome's genes are matched to them by orthology.
Only part of this genome's gene assignments is listed here.

Reactions:
* D-Glucose 1-phosphate <=> D-Glucose 6-phosphate (R08639, EC 5.4.2.2). Catalysed by phosphoglucomutase: pgm (ACQBAT_03610).

The pathway described above: Streptomycin biosynthesis - Ornithinimicrobium pulveris Y1847
KEGG pathway opu00521
Class: Metabolism > Biosynthesis of other secondary metabolites

Streptomycin is an aminocyclitol-aminoglycoside antibiotic produced by Streptomyces griseus. Streptomycin consists of aminocyclitol (streptidine), 6-deoxyhexose (streptose), and N-methyl-L-glucosamine moieties, which are formed by independent biosynthetic pathways. All of the moieties are derived from D-glucose. The streptidine moiety is synthesized via myo-inositol, which is then oxidized at C-1 and transaminated to give scyllo-inosamine. After phosphorylation, the compound is transamidinated by arginine. The same procedure is repeated at the C-3 position. The streptose moiety is made from D-glucose via a dTDP-glucose pathway. The exact biosynthetic route for the N-methyl-L-glucosamine moiety is unknown, though the biosynthetic gene cluster have been proposed.
